Organism: Lwoffella lincolnii. Proteins placed by automatic annotation (unreviewed entries).

Sub-pathway: 7,8-dihydroneopterin triphosphate from GTP
Step 1 of 1: GTP cyclohydrolase I (EC 3.5.4.16). Genes: folE (B0682_03620, A0A1T0CHW8)
  GTP + H2O = 7,8-dihydroneopterin 3'-triphosphate + formate + H(+) [RHEA:17473]

Pathway: 7,8-dihydroneopterin triphosphate biosynthesis (cofactor biosynthesis) in Lwoffella lincolnii.
